Organism: Dysgonomonas mossii DSM 22836. Proteins placed by automatic annotation (unreviewed entries).

Sub-pathway: D-xylulose 5-phosphate from L-arabinose (bacterial route)
Step 1 of 3: L-arabinose isomerase (EC 5.3.1.4). Genes: araA (HMPREF9456_02251, F8X1K3)
  beta-L-arabinopyranose = L-ribulose [RHEA:14821]
Step 2 of 3: ribulokinase (EC 2.7.1.16). Genes: HMPREF9456_02252 (F8X1K4)
  L-ribulose + ATP = L-ribulose 5-phosphate + ADP + H(+) [RHEA:22072]

Pathway: L-arabinose degradation via L-ribulose (carbohydrate degradation) in Dysgonomonas mossii DSM 22836.
